MapMan bin: Cell cycle organisation > DNA replication > telomere replication > telomere integrity maintenance complex > component TEN1
Species: Chenopodium quinoa
Database: MapMan bin assignment (PLAZA 5.0)
Identifier: 13.2.5.2.2
Parent bin: Cell cycle organisation > DNA replication > telomere replication > telomere integrity maintenance complex

Genes assigned to this bin (2):
- LOC110734996 (CST complex subunit TEN1-like)
- LOC110689154 (CST complex subunit TEN1-like)
